# Clostridium estertheticum CF009

Carbohydrate-active enzymes of this genome, by CAZy family (locus or protein name [GenBank protein]).
Taxonomy ID: 238834
Lineage: cellular organisms; Bacteria; Bacillati; Bacillota; Clostridia; Eubacteriales; Clostridiaceae; Clostridium
Glycoside Hydrolases (GH) in 64 proteins; GlycosylTransferases (GT) in 54 proteins; Polysaccharide Lyases (PL) in 15 proteins; Carbohydrate Esterases (CE) in 13 proteins; Carbohydrate-Binding Modules (CBM) in 14 proteins

GH1 (5): LL038_07430 [WAG62065.1]; LL038_11825 [WAG62875.1]; LL038_21910 [WAG60164.1]; LL038_21935 [WAG60169.1]; LL038_21915 [WAG60165.1]
GH2 (2): LL038_08325 [WAG62228.1]; LL038_17515 [WAG59422.1]
GH3 (2): LL038_14030 [WAG63113.1]; LL038_16750 [WAG59280.1]
GH4 (1): LL038_12980 [WAG58574.1]
GH10 (1): LL038_09430 (fragment) [WAG62437.1]
GH12 (2): LL038_18415 [WAG59585.1]; LL038_09485 [WAG62446.1]
GH13 (4): LL038_06805 (GtfA) [WAG61949.1]; LL038_16490 (GtfA) [WAG59229.1]; LL038_05815 (PulA) [WAG61762.1]; LL038_16360 [WAG59205.1]
GH16 (1): LL038_09455 (fragment) [WAG63070.1]
GH20 (1): LL038_25340 [WAG63294.1]
GH23 (1): LL038_01320 [WAG60920.1]
GH25 (1): LL038_09760 [WAG62495.1]
GH28 (2): LL038_12910 [WAG58561.1]; LL038_10710 [WAG62664.1]
GH30 (1): LL038_14025 [WAG58774.1]
GH31 (2): LL038_08585 [WAG62276.1]; LL038_08580 [WAG62275.1]
GH32 (1): LL038_16665 [WAG59264.1]
GH33 (1): LL038_14125 [WAG58792.1]
GH35 (1): LL038_09015 [WAG62357.1]
GH36 (2): LL038_16465 [WAG59225.1]; LL038_06820 [WAG61952.1]
GH39 (1): LL038_16800 [WAG59290.1]
GH42 (1): LL038_13860 [WAG58741.1]
GH43 (3): LL038_23790 [WAG60511.1]; LL038_23940 [WAG60535.1]; LL038_17510 (fragment) [WAG59421.1]
GH43+CBM91 (1): LL038_23830 [WAG60517.1]
GH51 (1): LL038_23810 [WAG60513.1]
GH53+CBM61 (1): LL038_13830 [WAG58736.1]
GH65 (1): LL038_13735 [WAG58719.1]
GH73 (3): LL038_25515 [WAG63328.1]; LL038_25010 [WAG63205.1]; LL038_23050 [WAG60365.1]
GH78 (1): LL038_16755 [WAG59281.1]
GH88 (1): LL038_17470 [WAG59414.1]
GH94 (1): LL038_08105 [WAG62186.1]
GH105 (4): LL038_08970 [WAG62350.1]; LL038_13455 [WAG58668.1]; LL038_12915 [WAG58562.1]; LL038_15440 [WAG59032.1]
GH106 (1): LL038_15460 [WAG59036.1]
GH112 (1): LL038_08965 (GnpA) [WAG62349.1]
GH115 (1): LL038_12950 [WAG58569.1]
GH127 (1): LL038_23785 [WAG60510.1]
GH154 (1): LL038_17465 [WAG59413.1]
GHnc (3): LL038_12685 [WAG58519.1]; LL038_03630 [WAG61355.1]; LL038_10890 [WAG62697.1]
GT1 (2): LL038_16980 [WAG59323.1]; LL038_16815 [WAG59293.1]
GT2 (16): LL038_21305 [WAG60046.1]; LL038_23175 [WAG60390.1]; LL038_23170 [WAG60389.1]; LL038_21320 [WAG60049.1]; LL038_00130 [WAG60700.1]; LL038_23155 [WAG60386.1]; LL038_09845 [WAG62512.1]; LL038_00135 [WAG60701.1]; LL038_00085 [WAG60691.1]; LL038_23260 [WAG60407.1]; LL038_11430 [WAG62801.1]; LL038_21315 [WAG60048.1]; LL038_21325 [WAG60050.1]; LL038_00090 [WAG60692.1]; LL038_00105 [WAG60695.1]; LL038_11420 [WAG62800.1]
GT4 (18): LL038_18350 [WAG59573.1]; LL038_05040 [WAG61613.1]; LL038_09860 [WAG62515.1]; LL038_21375 (fragment) [WAG60060.1]; LL038_04815 [WAG61570.1]; LL038_21345 (fragment) [WAG60054.1]; LL038_18380 [WAG59579.1]; LL038_05025 [WAG61610.1]; LL038_18325 [WAG59568.1]; LL038_21340 [WAG60053.1]; LL038_09840 [WAG62511.1]; LL038_05050 [WAG61615.1]; LL038_09850 [WAG62513.1]; LL038_23160 [WAG60387.1]; LL038_09870 (fragment) [WAG62517.1]; LL038_04910 [WAG61587.1]; LL038_05070 [WAG63035.1]; LL038_18385 [WAG59580.1]
GT5 (1): LL038_22895 (GlgA) [WAG60336.1]
GT26 (2): LL038_05065 [WAG61617.1]; LL038_09865 [WAG62516.1]
GT28 (1): LL038_02290 [WAG61102.1]
GT35 (2): LL038_22900 [WAG63179.1]; LL038_17800 (GlgP) (fragment) [WAG63147.1]
GT51 (3): LL038_05195 [WAG61640.1]; LL038_08840 [WAG62327.1]; LL038_21070 [WAG60002.1]
GT84+GH189+GH94 (1): LL038_21985 [WAG60179.1]
GT111 (1): LL038_00075 [WAG60689.1]
GT119 (4): LL038_01410 (RodA) [WAG60934.1]; LL038_13585 [WAG58693.1]; LL038_02705 (SpovE) [WAG61177.1]; LL038_21710 [WAG60126.1]
GT121 (1): LL038_05055 [WAG61616.1]
GT122 (1): LL038_23165 [WAG60388.1]
GTnc (1): LL038_00095 (fragment) [WAG60693.1]
PL1 (1): LL038_09435 [WAG62438.1]
PL1+PL9 (1): LL038_08775 [WAG62314.1]
PL4 (2): LL038_15455 [WAG59035.1]; LL038_09390 [WAG62429.1]
PL9 (6): LL038_09460 [WAG62441.1]; LL038_18960 [WAG59677.1]; LL038_23345 [WAG60424.1]; LL038_04770 [WAG61563.1]; LL038_09410 [WAG62433.1]; LL038_18425 [WAG59587.1]
PL10 (1): LL038_23330 (PelA) [WAG60421.1]
PL11 (1): LL038_08995 [WAG63066.1]
PL33 (1): LL038_17495 [WAG59418.1]
PLnc (1): LL038_13470 (fragment) [WAG58671.1]
CE4 (7): LL038_08900 [WAG62339.1]; LL038_08480 [WAG62257.1]; LL038_24630 [WAG60661.1]; LL038_06455 (PdaA) [WAG61884.1]; LL038_24275 (PdaB) [WAG60599.1]; LL038_16390 [WAG59211.1]; LL038_15390 [WAG59022.1]
CE8 (2): LL038_21210 [WAG60028.1]; LL038_12920 [WAG58563.1]
CE9 (1): LL038_23875 (NagA) [WAG63187.1]
CE12 (2): LL038_12890 [WAG58557.1]; LL038_08960 [WAG62348.1]
CBM32+CE12+CE12 (1): LL038_09000 [WAG62355.1]
CBM41+CBM48+GH13 (1): LL038_05750 (PulA) [WAG61750.1]
CBM48+GH13 (2): LL038_22880 (GlgB) [WAG60333.1]; LL038_07045 [WAG61993.1]
CBM50 (4): LL038_15965 [WAG59128.1]; LL038_18305 [WAG59564.1]; LL038_17755 [WAG59466.1]; LL038_08905 [WAG62340.1]
CBM50+CBM50+GH18 (1): LL038_17630 [WAG59444.1]
CBM63 (2): LL038_09490 [WAG63071.1]; LL038_18420 [WAG59586.1]